EMBL GEMs Lysobacter enzymogenes C3: Membrane Lipid Metabolism
Organism: Lysobacter enzymogenes C3
53 reactions and 30 genes.
The model file names no subsystems; reactions are grouped by the subsystem or pathway that their identifiers have in BiGG, VMH, KEGG or MetaCyc, so a group may be only a fragment of its pathway.

- Butanoyl-CoA + FAD <=> Crotonoyl-CoA + FADH2 in the cytosol. Acyl-CoA dehydrogenase (butanoyl-CoA) (EC 1.3.99.3), encoded by WP_057946523.1 or WP_057947006.1 or WP_057947095.1 or WP_057947740.1 or WP_057948376.1.
- (S)-3-Hydroxybutanoyl-CoA <=> Crotonoyl-CoA + H2O in the cytosol. 3-hydroxyacyl-CoA dehydratase (3-hydroxybutanoyl-CoA) (EC 4.2.1.55), encoded by WP_057946136.1 or WP_057946988.1 or WP_057947420.1 or WP_057948196.1.
- FAD + Hexanoyl-CoA (n-C6:0CoA) <=> FADH2 + Trans-Hex-2-enoyl-CoA in the cytosol. Acyl-CoA dehydrogenase (hexanoyl-CoA) (EC 1.3.99.3), encoded by WP_057946523.1 or WP_057947006.1 or WP_057947095.1 or WP_057947740.1 or WP_057948376.1.
- (S)-3-Hydroxyhexanoyl-CoA <=> H2O + Trans-Hex-2-enoyl-CoA in the cytosol. 3-hydroxyacyl-CoA dehydratase (3-hydroxyhexanoyl-CoA) (EC 4.2.1.74), encoded by WP_057946136.1 or WP_057946988.1 or WP_057948196.1.
- FAD + Octanoyl-CoA (n-C8:0CoA) <=> FADH2 + Trans-Oct-2-enoyl-CoA in the cytosol. Acyl-CoA dehydrogenase (octanoyl-CoA) (EC 1.3.99.3), encoded by WP_057946523.1 or WP_057947006.1 or WP_057947095.1 or WP_057947740.1 or WP_057948376.1.
- (S)-3-Hydroxyoctanoyl-CoA <=> H2O + Trans-Oct-2-enoyl-CoA in the cytosol. 3-hydroxyacyl-CoA dehydratase (3-hydroxyoctanoyl-CoA) (EC 4.2.1.74), encoded by WP_057946136.1 or WP_057946988.1 or WP_057948196.1.
- Dodecanoyl-CoA (n-C12:0CoA) + FAD => Trans-Dodec-2-enoyl-CoA + FADH2 in the cytosol. Acyl-CoA dehydrogenase (dodecanoyl-CoA) (EC 1.3.99.3), encoded by WP_057946523.1 or WP_057947006.1 or WP_057947095.1 or WP_057947740.1 or WP_057948376.1.
- (S)-3-Hydroxydodecanoyl-CoA <=> Trans-Dodec-2-enoyl-CoA + H2O in the cytosol. 3-hydroxyacyl-CoA dehydratase (3-hydroxydodecanoyl-CoA) (EC 4.2.1.74), encoded by WP_057946136.1 or WP_057946988.1 or WP_057948196.1.
- FAD + Tetradecanoyl-CoA (n-C14:0CoA) <=> FADH2 + Trans-Tetradec-2-enoyl-CoA in the cytosol. Acyl-CoA dehydrogenase (tetradecanoyl-CoA) (EC 1.3.99.3), encoded by WP_057946523.1 or WP_057947006.1 or WP_057947095.1 or WP_057947740.1 or WP_057948376.1.
- Tetradecenoyl-CoA (n-C14:1CoA) <=> Trans-Tetradec-2-enoyl-CoA in the cytosol. 3-cis-2-trans-enoyl-CoA isomerase (EC 5.3.3.8), encoded by WP_057946136.1 or WP_057946988.1 or WP_057947549.1 or WP_057948196.1.
- (S)-3-Hydroxytetradecanoyl-CoA <=> H2O + Trans-Tetradec-2-enoyl-CoA in the cytosol. 3-hydroxyacyl-CoA dehydratase (3-hydroxytetradecanoyl-CoA) (EC 4.2.1.74), encoded by WP_057946136.1 or WP_057946988.1 or WP_057948196.1.
- FAD + Stearoyl-CoA (n-C18:0CoA) <=> FADH2 + Trans-Octadec-2-enoyl-CoA in the cytosol. Acyl-CoA dehydrogenase (octadecanoyl-CoA), encoded by WP_057946523.1 or WP_057947006.1 or WP_057947095.1 or WP_057947740.1 or WP_057948376.1.
- Octadecenoyl-CoA (n-C18:1CoA) <=> Trans-Octadec-2-enoyl-CoA in the cytosol. 3-cis-2-trans-enoyl-CoA isomerase (EC 5.3.3.8), encoded by WP_057946136.1 or WP_057946988.1 or WP_057947549.1 or WP_057948196.1.
- (S)-3-Hydroxyoctadecanoyl-CoA <=> H2O + Trans-Octadec-2-enoyl-CoA in the cytosol. 3-hydroxyacyl-CoA dehydratase (3-hydroxyoctadecanoyl-CoA) (EC 4.2.1.134), encoded by WP_057946136.1 or WP_057946988.1 or WP_057948196.1.
- Hexadecenoyl-CoA (n-C16:1CoA) <=> Trans-Hexadec-2-enoyl-CoA in the cytosol. 3-cis-2-trans-enoyl-CoA isomerase (EC 5.3.3.8), encoded by WP_057946136.1 or WP_057946988.1 or WP_057947549.1 or WP_057948196.1.
- FAD + Palmitoyl-CoA (n-C16:0CoA) <=> FADH2 + Trans-Hexadec-2-enoyl-CoA in the cytosol. Acyl-CoA dehydrogenase (hexadecanoyl-CoA) (EC 1.3.99.3), encoded by WP_057946523.1 or WP_057947006.1 or WP_057947095.1 or WP_057947740.1 or WP_057948376.1.
- (S)-3-Hydroxyhexadecanoyl-CoA <=> H2O + Trans-Hexadec-2-enoyl-CoA in the cytosol. 3-hydroxyacyl-CoA dehydratase (3-hydroxyhexadecanoyl-CoA) (EC 4.2.1.74), encoded by WP_057946136.1 or WP_057946988.1 or WP_057948196.1.
- 2 Acetyl-CoA <=> Acetoacetyl-CoA + CoA in the cytosol. Acetyl-CoA C-acetyltransferase (EC 2.3.1.9), encoded by WP_057947179.1 or WP_057947905.1 or WP_057950334.1.
- Acetoacetyl-CoA + H+ + NADH <=> (S)-3-Hydroxybutanoyl-CoA + NAD+ in the cytosol. 3-hydroxyacyl-CoA dehydrogenase (acetoacetyl-CoA) (EC 1.1.1.35), encoded by WP_057946988.1.
- (S)-3-Hydroxybutanoyl-CoA + NAD+ => Acetoacetyl-CoA + H+ + NADH in the cytosol. 3-hydroxyacyl-CoA dehydrogenase (acetoacetyl-CoA) (EC 1.1.1.35), encoded by WP_057946988.1 or WP_057947149.1 or WP_057947420.1 or WP_057947549.1.
- Acetoacetyl-CoA + CoA => 2 Acetyl-CoA in the cytosol. 3-ketoacyl-CoA thiolase (EC 2.3.1.9), encoded by WP_057947179.1 or WP_057950334.1.
- Acetyl-CoA + Butanoyl-CoA <=> 3-Oxohexanoyl-CoA + CoA in the cytosol. Acetyl-CoA C-acyltransferase (butanoyl-CoA) (r) (EC 2.3.1.9), encoded by WP_057947179.1 or WP_057947905.1 or WP_057950334.1.
- 3-Oxohexanoyl-CoA + H+ + NADH <=> (S)-3-Hydroxyhexanoyl-CoA + NAD+ in the cytosol. 3-hydroxyacyl-CoA dehydrogenase (3-oxohexanoyl-CoA) (EC 1.1.1.35), encoded by WP_057946988.1 or WP_057947904.1.
- (S)-3-Hydroxyhexanoyl-CoA + NAD+ => 3-Oxohexanoyl-CoA + H+ + NADH in the cytosol. 3-hydroxyacyl-CoA dehydrogenase (3-oxohexanoyl-CoA) (EC 1.1.1.35), encoded by WP_057946988.1 or WP_057947149.1 or WP_057947549.1.
- Acetyl-CoA + Hexanoyl-CoA (n-C6:0CoA) <=> 3-Oxooctanoyl-CoA + CoA in the cytosol. Acetyl-CoA C-acyltransferase (hexanoyl-CoA) (r) (EC 2.3.1.9), encoded by WP_057947179.1 or WP_057947905.1 or WP_057950334.1.
- 3-Oxooctanoyl-CoA + H+ + NADH <=> (S)-3-Hydroxyoctanoyl-CoA + NAD+ in the cytosol. 3-hydroxyacyl-CoA dehydrogenase (3-oxooctanoyl-CoA) (EC 1.1.1.35), encoded by WP_057946988.1 or WP_057947904.1.
- (S)-3-Hydroxyoctanoyl-CoA + NAD+ => 3-Oxooctanoyl-CoA + H+ + NADH in the cytosol. 3-hydroxyacyl-CoA dehydrogenase (3-oxooctanoyl-CoA) (EC 1.1.1.35), encoded by WP_057946988.1 or WP_057947149.1 or WP_057947549.1.
- Acetyl-CoA + Octanoyl-CoA (n-C8:0CoA) <=> 3-Oxodecanoyl-CoA + CoA in the cytosol. Acetyl-CoA C-acyltransferase (octanoyl-CoA) (r) (EC 2.3.1.9), encoded by WP_057947179.1 or WP_057947905.1 or WP_057950334.1.
- 3-Oxodecanoyl-CoA + H+ + NADH <=> (S)-3-Hydroxydecanoyl-CoA + NAD+ in the cytosol. 3-hydroxyacyl-CoA dehydrogenase (3-oxodecanoyl-CoA) (EC 1.1.1.35), encoded by WP_057946988.1 or WP_057947904.1.
- (S)-3-Hydroxydecanoyl-CoA <=> Trans-Dec-2-enoyl-CoA + H2O in the cytosol. 3-hydroxyacyl-CoA dehydratase (3-hydroxydecanoyl-CoA) (EC 4.2.1.74), encoded by WP_057946136.1 or WP_057946988.1 or WP_057948196.1.
- Decanoyl-CoA (n-C10:0CoA) + FAD <=> Trans-Dec-2-enoyl-CoA + FADH2 in the cytosol. Acyl-CoA dehydrogenase (decanoyl-CoA) (EC 1.3.99.3), encoded by WP_057946523.1 or WP_057947006.1 or WP_057947095.1 or WP_057947740.1 or WP_057948376.1.
- (S)-3-Hydroxydecanoyl-CoA + NAD+ => 3-Oxodecanoyl-CoA + H+ + NADH in the cytosol. 3-hydroxyacyl-CoA dehydrogenase (3-oxodecanoyl-CoA) (EC 1.1.1.35), encoded by WP_057946988.1 or WP_057947149.1 or WP_057947549.1.
- Acetyl-CoA + Dodecanoyl-CoA (n-C12:0CoA) <=> 3-Oxotetradecanoyl-CoA + CoA in the cytosol. Acetyl-CoA C-acyltransferase (dodecanoyl-CoA) (r) (EC 2.3.1.9), encoded by WP_057947179.1 or WP_057947905.1 or WP_057950334.1.
- 3-Oxotetradecanoyl-CoA + H+ + NADH <=> (S)-3-Hydroxytetradecanoyl-CoA + NAD+ in the cytosol. 3-hydroxyacyl-CoA dehydrogenase (3-oxotetradecanoyl-CoA) (EC 1.1.1.35), encoded by WP_057946988.1 or WP_057947904.1.
- (S)-3-Hydroxytetradecanoyl-CoA + NAD+ => 3-Oxotetradecanoyl-CoA + H+ + NADH in the cytosol. 3-hydroxyacyl-CoA dehydrogenase (3-oxotetradecanoyl-CoA) (EC 1.1.1.35), encoded by WP_057946988.1 or WP_057947149.1 or WP_057947549.1.
- Acetyl-CoA + Tetradecanoyl-CoA (n-C14:0CoA) <=> 3-Oxohexadecanoyl-CoA + CoA in the cytosol. Acetyl-CoA C-acyltransferase (tetradecanoyl-CoA) (r) (EC 2.3.1.9), encoded by WP_057947179.1 or WP_057947905.1 or WP_057950334.1.
- 3-Oxohexadecanoyl-CoA + H+ + NADH <=> (S)-3-Hydroxyhexadecanoyl-CoA + NAD+ in the cytosol. 3-hydroxyacyl-CoA dehydrogenase (3-oxohexadecanoyl-CoA) (EC 1.1.1.35), encoded by WP_057946988.1 or WP_057947904.1.
- (S)-3-Hydroxyhexadecanoyl-CoA + NAD+ => 3-Oxohexadecanoyl-CoA + H+ + NADH in the cytosol. 3-hydroxyacyl-CoA dehydrogenase (3-oxohexadecanoyl-CoA) (EC 1.1.1.35), encoded by WP_057946988.1 or WP_057947149.1 or WP_057947549.1.
- 3-Oxooctadecanoyl-CoA + CoA <=> Acetyl-CoA + Palmitoyl-CoA (n-C16:0CoA) in the cytosol. Acetyl-CoA acyltransferase (hexadecanoyl-CoA), (r), encoded by WP_057947179.1 or WP_057950334.1.
- Acetyl-CoA + ATP + Bicarbonate => ADP + H+ + Malonyl-CoA + Phosphate in the cytosol. Acetyl-CoA carboxylase (EC 6.4.1.2), encoded by WP_057946284.1 and WP_057946285.1 and WP_057947318.1 and WP_057948259.1.
- Acyl carrier protein + Malonyl-CoA <=> CoA + Malonyl-[acyl-carrier protein] in the cytosol. Malonyl-CoA-ACP transacylase (EC 2.3.1.86), encoded by WP_057950036.1 or WP_057950103.1 or WP_082644427.1 or (acpP [WP_031373652_1] and WP_057950036.1).
- Acetyl-ACP + H+ + Malonyl-[acyl-carrier protein] => Acyl carrier protein + Acetoacetyl-ACP + CO2 in the cytosol. Beta-ketoacyl-ACP synthase (EC 2.3.1.86), encoded by WP_057946983.1 or WP_057948418.1 or WP_057949450.1.
- Acyl carrier protein + Acetyl-CoA <=> Acetyl-ACP + CoA in the cytosol. Acetyl-CoA ACP transacylase (EC 2.3.1.86), encoded by WP_057946980.1 or WP_057946983.1 or WP_057949450.1 or (acpP [WP_031373652_1] and WP_057946980.1).
- Acetyl-CoA + H+ + Malonyl-[acyl-carrier protein] => Acetoacetyl-ACP + CO2 + CoA in the cytosol. Beta-ketoacyl-ACP synthase (2) (EC 2.3.1.180), encoded by WP_057946980.1 or WP_057946983.1 or WP_057949450.1 or WP_057949486.1.
- Dodecanoyl-ACP (n-C12:0ACP) + 2 H+ + Malonyl-[acyl-carrier protein] + NADPH => (R)-3-Hydroxytetradecanoyl-[acyl-carrier protein] + Acyl carrier protein + CO2 + NADP+ in the cytosol. 3-hydroxy-myristoyl-ACP synthesis, encoded by WP_057946982.1 and WP_057946983.1.
- H+ + Malonyl-[acyl-carrier protein] => Acetyl-ACP + CO2 in the cytosol. Malonyl-ACP decarboxylase (EC 4.1.1.87), encoded by WP_057946983.1 or WP_057949450.1.
- 3-Oxododecanoyl-CoA + CoA => Acetyl-CoA + Decanoyl-CoA (n-C10:0CoA) in the cytosol. Acetyl-CoA C-acyltransferase (decanoyl-CoA) (r) (EC 2.3.1.9), encoded by WP_057947179.1 or WP_057947905.1 or WP_057950334.1.
- H2O + 0.02 CDPdiacylglycerol (E coli) => CMP + 2 H+ + 0.02 Phosphatidate (E.coli) in the cytosol. CDP-Diacylglycerol pyrophostatase (Ecoli), no gene assigned.
- CTP + H+ + 0.02 Phosphatidate (E.coli) <=> Diphosphate + 0.02 CDPdiacylglycerol (E coli) in the cytosol. CDP-Diacylglycerol synthetase (Ecoli), encoded by WP_057948250.1.
- 3-Oxododecanoyl-CoA + H+ + NADH <=> (S)-3-Hydroxydodecanoyl-CoA + NAD+ in the cytosol. 3-hydroxyacyl-CoA dehydrogenase (3-oxododecanoyl-CoA) (EC 1.1.1.35), encoded by WP_057946988.1 or WP_057947904.1.
- (S)-3-Hydroxydodecanoyl-CoA + NAD+ => 3-Oxododecanoyl-CoA + H+ + NADH in the cytosol. 3-hydroxyacyl-CoA dehydrogenase (3-oxododecanoyl-CoA) (EC 1.1.1.35), encoded by WP_057946988.1 or WP_057947149.1 or WP_057947549.1.
- 3-Oxooctadecanoyl-CoA + H+ + NADH <=> (S)-3-Hydroxyoctadecanoyl-CoA + NAD+ in the cytosol. 3-hydroxyacyl-CoA dehydrogenase (3-oxooctadecanoyl-CoA), peroxisomal (EC 1.1.1.35), encoded by WP_057946988.1.
- (S)-3-Hydroxyoctadecanoyl-CoA + NAD+ => 3-Oxooctadecanoyl-CoA + H+ + NADH in the cytosol. 3-hydroxyacyl-CoA dehydrogenase (3-oxooctadecanoyl-CoA) (EC 1.1.1.35), encoded by WP_057946988.1 or WP_057947549.1.

Genes: WP_057947179.1, WP_057947905.1, WP_057950334.1, WP_057946284.1, WP_057946285.1, WP_057947318.1, WP_057948259.1, WP_057946523.1, WP_057947006.1, WP_057947095.1, WP_057947740.1, WP_057948376.1, WP_057946980.1, WP_057946983.1, WP_057949450.1, acpP, WP_057946136.1, WP_057946988.1, WP_057947549.1, WP_057948196.1, WP_057948250.1, WP_057947420.1, WP_057947149.1, WP_057947904.1, WP_057948418.1, WP_057949486.1, WP_057946982.1, WP_057950036.1, WP_057950103.1, WP_082644427.1